Organism: Mediterraneibacter gnavus CC55_001C. Proteins placed by automatic annotation (unreviewed entries).

Sub-pathway: phenylpyruvate from prephenate
Step 1 of 1: prephenate dehydratase (EC 4.2.1.51); chorismate mutase (EC 5.4.99.5). Genes: HMPREF1201_00325 (A0A829NVY9)
  prephenate + H(+) = 3-phenylpyruvate + CO2 + H2O [RHEA:21648]
  chorismate = prephenate [RHEA:13897]

Pathway: L-phenylalanine biosynthesis (amino-acid biosynthesis) in Mediterraneibacter gnavus CC55_001C.
